Glyoxylate Metabolism in Amycolatopsis jejuensis NRRL B 24427
Subsystem of EMBL GEMs Amycolatopsis jejuensis NRRL B 24427, a genome-scale metabolic model of Amycolatopsis jejuensis NRRL B 24427. It holds 5 reactions and 6 genes.
The model file names no subsystems; reactions are grouped by the subsystem or pathway that their identifiers have in BiGG, VMH, KEGG or MetaCyc, so a group may be only a fragment of its pathway.

- 2 Glyoxylate + H+ -> 2-Hydroxy-3-oxopropanoate + CO2 in the cytosol. Glyoxalate carboligase (EC 4.1.1.47), encoded by WP_084144651.1.
- ATP + (R)-Glycerate -> 3-Phospho-D-glycerate + ADP + H+ in the cytosol. Glycerate kinase (EC 2.7.1.31), encoded by WP_033294268.1 or WP_033294744.1.
- Glyoxylate + H+ + NADH -> Glycolate + NAD+ in the cytosol. Glycolate dehydrogenase (NAD) (EC 1.1.1.79), encoded by WP_033288719.1 or WP_033292032.1 or WP_033294945.1.
- Glyoxylate + H+ + NADPH -> Glycolate + NADP+ in the cytosol. Glycolate dehydrogenase (NADP) (EC 1.1.1.79), encoded by WP_033288719.1 or WP_033292032.1.
- ATP + CoA + Oxalate -> AMP + Oxalyl-CoA + Diphosphate in the cytosol. OXACOAL (EC 6.2.1.8), no gene assigned.

Genes: WP_084144651.1, WP_033294268.1, WP_033294744.1, WP_033288719.1, WP_033292032.1, WP_033294945.1